Pathway: Terpenoid backbone biosynthesis - Phoxinus phoxinus (Eurasian minnow)
KEGG pathway pphx00900
Organism: Phoxinus phoxinus (Eurasian minnow)
Derived from the reference map by orthology, which does not show that the pathway is active here.
Only part of this genome's gene assignments is listed here.
Class: Metabolism > Metabolism of terpenoids and polyketides

C10-C20 isoprenoid biosynthesis, non-plant eukaryotes (module M00367, complete in this genome):
Step 1: Dimethylallyl diphosphate + Isopentenyl diphosphate => Geranyl diphosphate. Dimethylallyl diphosphate + Isopentenyl diphosphate <=> Diphosphate + Geranyl diphosphate (R01658, EC 2.5.1.1). Catalysed by geranylgeranyl diphosphate synthase, type III: ggps1 (307009952).
Step 2: Geranyl diphosphate + Isopentenyl diphosphate => trans,trans-Farnesyl diphosphate. Geranyl diphosphate + Isopentenyl diphosphate <=> Diphosphate + trans,trans-Farnesyl diphosphate (R02003, EC 2.5.1.10). Catalysed by geranylgeranyl diphosphate synthase, type III: ggps1.
Step 3: trans,trans-Farnesyl diphosphate + Isopentenyl diphosphate => Geranylgeranyl diphosphate. trans,trans-Farnesyl diphosphate + Isopentenyl diphosphate <=> Diphosphate + Geranylgeranyl diphosphate (R02061, EC 2.5.1.29). Catalysed by geranylgeranyl diphosphate synthase, type III: ggps1.

Further reactions:
(R)-Mevalonate => (R)-5-Phosphomevalonate. ATP + (R)-Mevalonate <=> ADP + (R)-5-Phosphomevalonate (R02245, EC 2.7.1.36). Catalysed by mevalonate kinase: mvk (306996270).

Modules complete in this genome:
C10-C20 isoprenoid biosynthesis, non-plant eukaryotes (M00367)
